Vesicle trafficking > Golgi-ER retrograde trafficking > Coat protein I (COPI) coatomer machinery
Schrenkiella parvula, MapMan bin assignment (PLAZA 5.0)

Identifier: 22.2.1
Parent bin: Vesicle trafficking > Golgi-ER retrograde trafficking
Child terms with annotated genes: Vesicle trafficking > Golgi-ER retrograde trafficking > Coat protein I (COPI) coatomer machinery > coat protein complex (16)

Vesicle trafficking > Golgi-ER retrograde trafficking > Coat protein I (COPI) coatomer machinery > coat protein complex (16):
- Sp1g26530
- Sp1g38970
- Sp2g03610
- Sp3g08130
- Sp3g14330
- Sp3g29400
- Sp4g00570
- Sp4g17120
- Sp5g35770
- Sp6g09340
- Sp6g18820
- Sp6g37790
- Sp7g29340
- Sp7g32250
- Sp7g36760
- SpUn0316_0020
